Menaquinone biosynthesis in Tumebacillus algifaecis

Class: Quinol/quinone metabolism. Proteins placed by automatic annotation (unreviewed entries).

Sub-pathway: menaquinol from 1,4-dihydroxy-2-naphthoate
Step 1 of 2: 1,4-dihydroxy-2-naphthoate polyprenyltransferase (EC 2.5.1.74). Genes: menA (CIG75_16115, A0A223D410)
  an all-trans-polyprenyl diphosphate + 1,4-dihydroxy-2-naphthoate + H(+) = a 2-demethylmenaquinol + CO2 + diphosphate [RHEA:26478]
Step 2 of 2: demethylmenaquinone methyltransferase (EC 2.1.1.163). Genes: menG (CIG75_09635, A0A223D1K5)
  a 2-demethylmenaquinol + S-adenosyl-L-methionine = a menaquinol + S-adenosyl-L-homocysteine + H(+) [RHEA:42640]

Not placed at a step:
Member: futalosine hydrolase (EC 3.2.2.26). Genes: mqnB (CIG75_17910, A0A223D4W2)
  futalosine + H2O = dehypoxanthine futalosine + hypoxanthine [RHEA:25904]
Member: aminodeoxyfutalosine synthase (EC 2.5.1.120). Genes: mqnE (CIG75_09645, A0A223D0Q2)
  3-[(1-carboxyvinyl)-oxy]benzoate + S-adenosyl-L-methionine + H2O = 6-amino-6-deoxyfutalosine + hydrogencarbonate + L-methionine + H(+) [RHEA:33075]
Member: cyclic dehypoxanthinyl futalosine synthase (EC 1.21.98.1). Genes: mqnC (CIG75_09655, A0A223D0T6)
  dehypoxanthine futalosine + S-adenosyl-L-methionine = cyclic dehypoxanthinylfutalosinate + 5'-deoxyadenosine + L-methionine + H(+) [RHEA:33083]
Member: 5,8-dihydroxy-2-naphthoate synthase (EC 4.1.99.29). Genes: mqnD (CIG75_17905, A0A223D4W4)
  cyclic dehypoxanthinylfutalosinate = 1,4-dihydroxy-6-naphthoate + dihydroxyacetone [RHEA:33087]
Member: chorismate dehydratase (EC 4.2.1.151). Genes: mqnA (CIG75_09650, A0A223D0D4)
  chorismate = 3-[(1-carboxyvinyl)-oxy]benzoate + H2O [RHEA:40051]
